Inositol phosphate metabolism - Methylomonas denitrificans
KEGG pathway mdn00562
Organism: Methylomonas denitrificans (Prokaryotes > Bacteria > other Gammaproteobacteria > Methylomonas)
Genes are placed on KEGG's reference pathway by orthology. The organism may not use every step.
Class: Metabolism > Carbohydrate metabolism

Reactions
* 1D-myo-Inositol 3-phosphate => myo-Inositol. 1D-myo-Inositol 3-phosphate + H2O <=> myo-Inositol + Orthophosphate (R01187, EC 3.1.3.25). Catalysed by myo-inositol-1(or 4)-monophosphatase: JT25_001980, JT25_003480, JT25_014380.
* Inositol 1-phosphate => myo-Inositol. Inositol 1-phosphate + H2O <=> myo-Inositol + Orthophosphate (R01185, EC 3.1.3.25). Catalysed by myo-inositol-1(or 4)-monophosphatase: JT25_001980, JT25_003480, JT25_014380.
* Glycerone phosphate => D-Glyceraldehyde 3-phosphate. D-Glyceraldehyde 3-phosphate <=> Glycerone phosphate (R01015, EC 5.3.1.1). Catalysed by triosephosphate isomerase (TIM): JT25_004740.
* myo-Inositol 4-phosphate => myo-Inositol. myo-Inositol 4-phosphate + H2O <=> myo-Inositol + Orthophosphate (R01186, EC 3.1.3.25). Catalysed by myo-inositol-1(or 4)-monophosphatase: JT25_001980, JT25_003480, JT25_014380.
